One subsystem of EMBL GEMs Nocardiopsis trehalosi NBRC 14201, a genome-scale metabolic model of Nocardiopsis trehalosi NBRC 14201: 3 reactions and 2 genes.
The model file names no subsystems; reactions are grouped by the subsystem or pathway that their identifiers have in BiGG, VMH, KEGG or MetaCyc, so a group may be only a fragment of its pathway.

1. Ribitol transport in via proton symporter
   H+ [extracellular space] + Ribitol [extracellular space] => H+ [cytosol] + Ribitol [cytosol]

2. Ribitol dehydrogenase, EC 1.1.1.56
   NAD+ + Ribitol <=> H+ + NADH + D-Ribulose  (cytosol)
   Genes: WP_084469157.1

3. RBK Dr, EC 2.7.1.16, 2.7.1.47
   ATP + D-Ribulose => ADP + H+ + D-Ribulose 5-phosphate  (cytosol)
   Genes: WP_067965068.1

Subsystem: Pentose and glucuronate interconversions